Tetrahydrofolate interconversion in Blautia wexlerae

Class: One-carbon metabolism. Proteins placed by automatic annotation (unreviewed entries).

Member: methylenetetrahydrofolate reductase (NADH) (EC 1.5.1.54); methylenetetrahydrofolate reductase [NAD(P)H] (EC 1.5.1.20). Genes: metF (BWLFYP14_01742, A0A173YYM9)
  (6S)-5-methyl-5,6,7,8-tetrahydrofolate + NAD(+) = (6R)-5,10-methylene-5,6,7,8-tetrahydrofolate + NADH + H(+) [RHEA:19821]
Member: formate--tetrahydrofolate ligase (EC 6.3.4.3). Genes: fhs (BWLFYP14_02109, A0A564WV88)
  (6S)-5,6,7,8-tetrahydrofolate + formate + ATP = (6R)-10-formyltetrahydrofolate + ADP + phosphate [RHEA:20221]
Member: methylenetetrahydrofolate dehydrogenase (NADP(+)) (EC 1.5.1.5); methenyltetrahydrofolate cyclohydrolase (EC 3.5.4.9). Genes: folD (BWLFYP14_02444, A0A174JNG7)
  (6R)-5,10-methylene-5,6,7,8-tetrahydrofolate + NADP(+) = (6R)-5,10-methenyltetrahydrofolate + NADPH [RHEA:22812]
  (6R)-5,10-methenyltetrahydrofolate + H2O = (6R)-10-formyltetrahydrofolate + H(+) [RHEA:23700]
